KBase model GCF_000499765.1: Pentose phosphate pathway
Organism: Methanobacterium sp. MB1
5 reactions and 4 genes.
The model file names no subsystems; reactions are grouped by the subsystem or pathway that their identifiers have in BiGG, VMH, KEGG or MetaCyc, so a group may be only a fragment of its pathway.

- ribose-5-phosphate ⇌ D-Ribulose5-phosphate in the cytosol. D-ribose-5-phosphate aldose-ketose-isomerase (EC 5.3.1.6), encoded by MBMB1_RS04305. KEGG R01056.
- Formaldehyde + D-Ribulose5-phosphate ⇌ D-arabino-6-Phospho-hex-3-ulose in the cytosol. D-arabino-hex-3-ulose-6-phosphate formaldehyde-lyase (D-ribulose-5-phosphate-forming) (EC 4.1.2.43), encoded by MBMB1_RS00045. KEGG R05338.
- deoxyribose-5-phosphate ⇌ Acetaldehyde + Glyceraldehyde3-phosphate in the cytosol. 2-deoxy-D-ribose-5-phosphate acetaldehyde-lyase (D-glyceraldehyde-3-phosphate-forming) (EC 4.1.2.4), encoded by MBMB1_RS03400. KEGG R01066.
- ATP + ribose-5-phosphate ⇌ AMP + H+ + PRPP in the cytosol. ATP:D-ribose-5-phosphate diphosphotransferase (EC 2.7.6.1), encoded by MBMB1_RS02515. KEGG R01049.
- D-fructose-6-phosphate + D-Erythrose4-phosphate → Glyceraldehyde3-phosphate + Sedoheptulose7-phosphate in the cytosol. sedoheptulose-7-phosphate:D-glyceraldehyde-3-phosphate glyceronetransferase (EC 2.2.1.2), no gene assigned. KEGG R08575.

Genes: MBMB1_RS04305, MBMB1_RS00045, MBMB1_RS03400, MBMB1_RS02515